Pathway: Selenocompound metabolism - Cardinium endosymbiont cEper1 of Encarsia pergandiella
KEGG pathway che00450
Organism: Cardinium endosymbiont cEper1 of Encarsia pergandiella (Prokaryotes > Bacteria > Bacteroidota > Cardinium)
Projected from a reference pathway through KEGG orthologs, so not all of it need apply to this organism.
Class: Metabolism > Metabolism of other amino acids

[Reactions]
- L-Selenocysteine => L-Alanine + Hydrogen selenide. L-Selenocysteine + Reduced acceptor <=> Hydrogen selenide + L-Alanine + Acceptor (R03599, EC 4.4.1.16). Catalysed by cysteine desulfurase / selenocysteine lyase: sufS (CAHE_0622).
- L-Selenomethionine => Selenomethionyl-tRNA(Met). ATP + L-Selenomethionine + tRNA(Met) <=> AMP + Diphosphate + Selenomethionyl-tRNA(Met) (R04773, EC 6.1.1.10). Catalysed by methionyl-tRNA synthetase: metG (CAHE_0053).
- Selenite => Hydrogen selenide. Hydrogen selenide + 3 NADP+ + 3 H2O <=> Selenite + 3 NADPH + 5 H+ (R03596, EC 1.8.1.9). Catalysed by thioredoxin reductase (NADPH): trxB (CAHE_0110).
- Methylselenic acid => Methaneselenol. 2 NADPH + 2 H+ + Methylselenic acid <=> 2 NADP+ + 2 H2O + Methaneselenol (R09372, EC 1.8.1.9). Catalysed by thioredoxin reductase (NADPH): trxB.
